# Glycerophospholipid metabolism - Actinobacillus arthritidis
KEGG pathway aart00564
Organism: Actinobacillus arthritidis (Prokaryotes > Bacteria > other Gammaproteobacteria > Actinobacillus)
Genes are placed on KEGG's reference pathway by orthology. The organism may not use every step.
Class: Metabolism > Lipid metabolism

Phosphatidylethanolamine (PE) biosynthesis, PA => PS => PE (module M00093, partly present)
1) Phosphatidate => CDP-diacylglycerol. Reaction R01799. No gene is listed for this step.
2) CDP-diacylglycerol => Phosphatidylserine. CDP-diacylglycerol + L-Serine <=> CMP + Phosphatidylserine (R01800, EC 2.7.8.8). Catalysed by CDP-diacylglycerol---serine O-phosphatidyltransferase: pssA (NYR89_06975).
3) Phosphatidylserine => Phosphatidylethanolamine. Phosphatidylserine <=> Phosphatidylethanolamine + CO2 (R02055, EC 4.1.1.65). Catalysed by phosphatidylserine decarboxylase: asd (NYR89_10010).

Further reactions
- 1,2-Diacyl-sn-glycerol => Phosphatidate. ATP + 1,2-Diacyl-sn-glycerol <=> ADP + Phosphatidate (R02240, EC 2.7.1.107). Catalysed by diacylglycerol kinase (ATP): NYR89_04185.
- sn-Glycero-3-phosphocholine => sn-Glycerol 3-phosphate + Choline. sn-Glycero-3-phosphocholine + H2O <=> Choline + sn-Glycerol 3-phosphate (R01030, EC 3.1.4.46). Catalysed by glycerophosphoryl diester phosphodiesterase: glpQ (NYR89_04995).
- 1-Acyl-sn-glycerol 3-phosphate => Phosphatidate. Phosphatidate + CoA <=> 1-Acyl-sn-glycerol 3-phosphate + Acyl-CoA (R02241, EC 2.3.1.51). Catalysed by 1-acyl-sn-glycerol-3-phosphate acyltransferase: NYR89_09805.
- sn-Glycerol 3-phosphate <=> Glycerone phosphate. sn-Glycerol 3-phosphate + FAD <=> Glycerone phosphate + FADH2 (R00848, EC 1.1.5.3). Catalysed by glycerol-3-phosphate dehydrogenase: glpA (NYR89_04990); glycerol-3-phosphate dehydrogenase subunit B: glpB (NYR89_04985); glycerol-3-phosphate dehydrogenase subunit C: glpC (NYR89_04980).
- sn-Glycerol 3-phosphate => 1-Acyl-sn-glycerol 3-phosphate. Acyl phosphate + sn-Glycerol 3-phosphate <=> 1-Acyl-sn-glycerol 3-phosphate + Orthophosphate (R12241, EC 2.3.1.275). Catalysed by acyl phosphate:glycerol-3-phosphate acyltransferase: plsY (NYR89_00110).
- sn-Glycero-3-phosphoethanolamine => Ethanolamine + sn-Glycerol 3-phosphate. sn-Glycero-3-phosphoethanolamine + H2O <=> Ethanolamine + sn-Glycerol 3-phosphate (R01470, EC 3.1.4.46). Catalysed by glycerophosphoryl diester phosphodiesterase: glpQ.
- CDP-diacylglycerol => Phosphatidylglycerophosphate. CDP-diacylglycerol + sn-Glycerol 3-phosphate <=> CMP + Phosphatidylglycerophosphate (R01801, EC 2.7.8.5). Catalysed by CDP-diacylglycerol---glycerol-3-phosphate 3-phosphatidyltransferase: pgsA (NYR89_05520).
- Phosphatidylglycerophosphate => Phosphatidylglycerol. Phosphatidylglycerophosphate + H2O <=> Phosphatidylglycerol + Orthophosphate (R02029, EC 3.1.3.27). Catalysed by phosphatidylglycerophosphatase B: NYR89_04765.

Other genes on the map
- NYR89_01375: phosphatidylglycerophosphatase
